Bacterial invasion of epithelial cells - Scleropages formosus (Asian bonytongue)
KEGG pathway sfm05100
Organism: Scleropages formosus (Asian bonytongue) (Eukaryotes > Animals > Fishes > other Teleostei)
The steps and any description are KEGG's general ones. This genome's genes are matched to them by orthology.
Class: Human Diseases > Infectious disease: bacterial

## Interactions and regulation (reference wiring, genes placed by orthology)
  Key: -> activation, -| inhibition, => induced expression, =| repressed expression, --- binding, -+- dissociation, ..> indirect effect, -/- lost interaction, ... state change.
  cdh31/108934563 [CDH1]/114911890 [CDH1] -> ctnnb1/108927865 [CTNNB1]
  ctnnb1/108927865 [CTNNB1] is linked to ctnna2/ctnna1/108926137 [CTNNA] and arhgap10/108936703 [ARHGAP10] (relation type not given)
  arhgap10/108936703 [ARHGAP10] -> actb group (actb, 108922513 [ACTB_G1], 108922518 [ACTB_G1], 108922540 [ACTB_G1])
  cbl/108928618 [CBL] ubiquitinates met/108918795 [MET]
  met/108918795 [MET] phosphorylates gab1/108936670 [GAB1]
  gab1/108936670 [GAB1] -> pik3r1 group (pik3r1, pik3cb, pik3cd, pik3ca, 108930594 [PIK3R1_2_3], 108935188 [PIK3R1_2_3], 108935510 [PIK3R1_2_3], 108938124 [PIK3R1_2_3], 108921677 [PIK3CA_B_D], 108923074 [PIK3CA_B_D]); crkl/crk
  pik3r1 group -> cdc42l/cdc42/108940272 [CDC42]
  cdc42l/cdc42/108940272 [CDC42] -> 108918789 [WASL]/108931433 [WASL]/108936987 [WASL]
  108918789 [WASL]/108931433 [WASL]/108936987 [WASL] -> actr2a group (actr2a, actr3b, arpc5l, arpc5a, arpc5b, arpc3, arpc1a, arpc2, 108927095 [ACTR2], 108922246 [ACTR3], 114912293 [ACTR3], 108922575 [ARPC5], 114910767 [ARPC5], 108929764 [ARPC4], 108936968 [ARPC4], 108921939 [ARPC3], 108922520 [ARPC1A_B], 108926932 [ARPC1A_B], 108927202 [ARPC1A_B], 108937245 [ARPC1A_B], 108928795 [ARPC2])
  actr2a group -> actb group
  crkl/crk -> dock1
  dock1 -> rac1/108933523 [RAC1]
  rac1/108933523 [RAC1] -> wasf1/wasf2
  wasf1/wasf2 -> actr2a group
  src/108936597 [SRC] -> hcls1/cttn/108918642 [CTTN]; ptk2aa/108940645 [PTK2]
  hcls1/cttn/108918642 [CTTN] -> dnm1a group (dnm1a, dnm1, 108923509 [DNM1_3], 108935205 [DNM1_3], 114911244 [DNM1_3], 108919715 [DNM2], 108935749 [DNM2])
  ptk2aa/108940645 [PTK2] -> bcar1/108933991 [BCAR1]
  bcar1/108933991 [BCAR1] phosphorylates pxna
  pxna -> actb group
  108918444 [FN1]/108920636 [FN1] -> itga5 group (itga5, 108918298 [ITGA5], 108927721 [ITGB1], 108937756 [ITGB1])
  itga5 group -> ilk/108938337 [ILK]
  ilk/108938337 [ILK] phosphorylates pxna
  elmo1/elmo2/elmo3 -> dock1
  rhocb group (rhocb, rhoab, 108918464 [RHOA], 108930482 [RHOA], 108933842 [RHOA], 108939298 [RHOA]) -> actb group
  108918053 [VCL]/108939667 [VCL] -> actb group

## Genes
  108921677: phosphatidylinositol 4,5-bisphosphate 3-kinase catalytic subunit alpha isoform [K00922; EC 2.7.1.153]
  108923074: phosphatidylinositol 4,5-bisphosphate 3-kinase catalytic subunit alpha isoform-like isoform X1 [K00922; EC 2.7.1.153]
  pik3cb (108932407): phosphatidylinositol 4,5-bisphosphate 3-kinase catalytic subunit beta isoform [K00922; EC 2.7.1.153]
  pik3cd (108933929): phosphatidylinositol 4,5-bisphosphate 3-kinase catalytic subunit delta isoform isoform X1 [K00922; EC 2.7.1.153]
  pik3ca (108937366): phosphatidylinositol 4,5-bisphosphate 3-kinase catalytic subunit alpha isoform [K00922; EC 2.7.1.153]
  dnm1a (108922587): dynamin-1 isoform X1 [K01528; EC 3.6.5.5]
  108923509: dynamin-3 isoform X2 [K01528; EC 3.6.5.5]
  108935205: dynamin-3-like [K01528; EC 3.6.5.5]
  dnm1 (108938589): dynamin-1 isoform X2 [K01528; EC 3.6.5.5]
  114911244: dynamin-3-like isoform X1 [K01528; EC 3.6.5.5]
  108927865: catenin beta 1 [K02105]
  ctnnb1 (108940690): catenin beta 1 [K02105]
  pik3r1 (108929926): phosphatidylinositol 3-kinase regulatory subunit alpha isoform X1 [K02649]
  108930594: phosphatidylinositol 3-kinase regulatory subunit gamma isoform X1 [K02649]
  108935188: phosphatidylinositol 3-kinase regulatory subunit gamma-like isoform X1 [K02649]
  108935510: phosphatidylinositol 3-kinase regulatory subunit gamma isoform X2 [K02649]
  108938124: phosphatidylinositol 3-kinase regulatory subunit alpha-like isoform X1 [K02649]
  108933523: ras-related C3 botulinum toxin substrate 1 [K04392]
  rac1 (108940105): ras-related C3 botulinum toxin substrate 1 isoform X1 [K04392]
  cdc42l (108922119): cell division control protein 42 homolog [K04393]
  cdc42 (108938226): cell division control protein 42 homolog isoform X1 [K04393]
  108940272: cell division control protein 42 homolog isoform X1 [K04393]
  crkl (108923633): crk-like protein [K04438]
  crk (108933472): adapter molecule crk [K04438]
  108918464: rho-related GTP-binding protein RhoA-C [K04513]
  rhocb (108928229): rho-related GTP-binding protein RhoC [K04513]
  108930482: rho-related GTP-binding protein RhoA-D-like [K04513]
  108933842: transforming protein RhoA-like [K04513]
  108939298: rho-related GTP-binding protein RhoA-C [K04513]
  rhoab (108940270): transforming protein RhoA [K04513]
  clta (108920828): clathrin light chain A isoform X1 [K04644]
  108938834: clathrin light chain A-like isoform X3 [K04644]
  cltb (108931597): clathrin light chain B isoform X1 [K04645]
  cltcl1 (108920174): clathrin heavy chain 1-like isoform X1 [K04646]
  cltca (108936181): clathrin heavy chain 1 isoform X1 [K04646]
  108938327: clathrin heavy chain 1-like isoform X1 [K04646]
  108928618: E3 ubiquitin-protein ligase CBL-like isoform X1 [K04707; EC 2.3.2.27]
  cbl (108936164): E3 ubiquitin-protein ligase CBL-like [K04707; EC 2.3.2.27]
  108918795: hepatocyte growth factor receptor-like isoform X3 [K05099; EC 2.7.10.1]
  met (108931650): hepatocyte growth factor receptor-like [K05099; EC 2.7.10.1]
  108934563: cadherin-1-like [K05689]
  cdh31 (108934571): B-cadherin-like [K05689]
  114911890: cadherin-1-like [K05689]
  ctnna2 (108924500): catenin alpha [K05691]
  108926137: catenin alpha [K05691]
  ctnna1 (108930123): catenin alpha [K05691]
  108922513: actin, cytoplasmic type 5-like [K05692]
  108922518: actin, cytoplasmic type 5-like [K05692]
  108922540: actin, cytoplasmic 1 [K05692]
  actb (108926888): actin, cytoplasmic 1 [K05692]
  108918053: vinculin-like isoform X1 [K05700]
  108939667: vinculin isoform X1 [K05700]
  108936597: proto-oncogene tyrosine-protein kinase Src-like [K05704; EC 2.7.10.2]
  src (108939128): proto-oncogene tyrosine-protein kinase Src [K05704; EC 2.7.10.2]
  108918444: fibronectin-like isoform X1 [K05717]
  108920636: fibronectin-like isoform X1 [K05717]
  108927721: integrin beta-1-like [K05719]
  108937756: integrin beta-1-like [K05719]
  ptk2aa (108922037): focal adhesion kinase 1 isoform X1 [K05725; EC 2.7.10.2]
  108940645: focal adhesion kinase 1-like isoform X1 [K05725; EC 2.7.10.2]
  bcar1 (108918978): breast cancer anti-estrogen resistance 1 [K05726]
  108933991: breast cancer anti-estrogen resistance 1 [K05726]
  wasf2 (108931771): WAS protein family, member 2 [K05748]
  wasf1 (108920433): WAS protein family, member 1 [K05753]
  arpc5l (108921886): actin-related protein 2/3 complex subunit 5-like protein [K05754]
  108922575: actin-related protein 2/3 complex subunit 5-like protein [K05754]
  arpc5a (108934947): actin-related protein 2/3 complex subunit 5-like [K05754]
  arpc5b (108935559): actin-related protein 2/3 complex subunit 5 [K05754]
  114910767: actin-related protein 2/3 complex subunit 5-like protein [K05754]
  108929764: actin-related protein 2/3 complex subunit 4 isoform X1 [K05755]
  108936968: actin-related protein 2/3 complex subunit 4-like isoform X1 [K05755]
  108921939: actin-related protein 2/3 complex subunit 3-B [K05756]
  arpc3 (108936255): actin-related protein 2/3 complex subunit 3-B-like [K05756]
  arpc1a (108922492): actin-related protein 2/3 complex subunit 1A-like [K05757]
  108922520: actin-related protein 2/3 complex subunit 1B-like [K05757]
  108926932: actin-related protein 2/3 complex subunit 1A [K05757]
  108927202: actin-related protein 2/3 complex subunit 1B-like [K05757]
  108937245: actin-related protein 2/3 complex subunit 1A-A-like [K05757]
  arpc2 (108924304): actin-related protein 2/3 complex subunit 2 [K05758]
  108928795: actin-related protein 2/3 complex subunit 2-A-like [K05758]
  pxna (108934696): paxillin [K05760]
  108918642: src substrate cortactin-like isoform X1 [K06106]
  hcls1 (108931349): src substrate cortactin-like [K06106]
  cttn (108941203): src substrate cortactin isoform X1 [K06106]
  ilk (108921298): integrin-linked protein kinase [K06272; EC 2.7.11.1]
  108938337: integrin-linked protein kinase [K06272; EC 2.7.11.1]
  108918622: caveolin-1 isoform X1 [K06278]
  108931337: caveolin-1-like [K06278]
  shc1 (108925486): SHC-transforming protein 1 [K06279]
  108918298: integrin alpha-5-like [K06484]
  itga5 (108939308): integrin alpha-5-like [K06484]
  gab1 (108924555): GRB2-associated-binding protein 1 isoform X1 [K09593]
  108936670: GRB2-associated-binding protein 1-like isoform X1 [K09593]
  elmo1 (108922043): engulfment and cell motility protein 1 [K12366]
  cav4b (108918385): caveolin-2-like [K12958]
  cav2 (108918726): caveolin-2-like [K12958]
  108931440: caveolin-2-like [K12958]
  cav3 (108923405): caveolin-3 [K12959]
  108936949: caveolin-3-like [K12959]
  dock1 (108939644): dedicator of cytokinesis protein 1 isoform X1 [K13708]
  108931083: mitotic spindle assembly checkpoint protein MAD2B [K13728]
  mad2l2 (114909852): mitotic spindle assembly checkpoint protein MAD2B [K13728]
  arhgap10 (108924551): rho GTPase-activating protein 10-like [K13736]
  108936703: rho GTPase-activating protein 10-like isoform X1 [K13736]
  cd2ap (108925187): CD2-associated protein [K13738]
  arhgef26 (108932449): rho guanine nucleotide exchange factor 26 isoform X1 [K13744]
  108927080: uncharacterized protein LOC108927080 isoform X1 [K16938]
  108937363: neuronal-specific septin-3-like isoform X1 [K16938]
  septin3 (108939798): neuronal-specific septin-3 [K16938]
  septin9b (108940110): neuronal-specific septin-3-like isoform X1 [K16938]
  septin12 (108941789): septin-9-like isoform X1 [K16938]
  septin6 (108923107): septin-6-like isoform X1 [K16939]
  108931037: septin-6 isoform X1 [K16939]
  septin8a (108934352): septin-8-A isoform X1 [K16939]
  septin8 (108936830): septin-8 isoform X1 [K16939]
  zgc:63587 (108920157): septin-2 [K16942]
  septin2 (108921698): septin-2 isoform X1 [K16942]
  108927095: actin-related protein 2-B-like [K17260]
  actr2a (108933721): actin-related protein 2 [K17260]
  shc2 (108919768): SHC-transforming protein 2 [K17447]
  shc3 (108932838): SHC-transforming protein 3 [K17448]
  108940860: SHC-transforming protein 4 [K17449]
  108922246: actin-related protein 3 [K18584]
  actr3b (108931578): actin-related protein 3B [K18584]
  114912293: actin-related protein 3 [K18584]
  elmo2 (108936538): engulfment and cell motility protein 2 [K18985]
  elmo3 (108926329): engulfment and cell motility protein 3 [K19241]
  108919715: dynamin-2 isoform X1 [K23484; EC 3.6.5.5]
  108935749: dynamin-2 isoform X1 [K23484; EC 3.6.5.5]
  108918789: neural Wiskott-Aldrich syndrome protein-like [K23612]
  108931433: neural Wiskott-Aldrich syndrome protein-like isoform X1 [K23612]
  108936987: neural Wiskott-Aldrich syndrome protein-like [K23612]
